Organism: Cenchrus purpureus
Source: MapMan bin assignment (PLAZA 5.0)

Genes assigned to this bin (2):
- GWHGAORA028515
- GWHGAORA052660

MapMan bin: Lipid metabolism > glycerolipid biosynthesis > phosphatidate > plastidial phosphatidate biosynthesis > glycerol-3-phosphate acyltransferase (ATS1)
Identifier: 5.2.1.1.2
Parent bin: Lipid metabolism > glycerolipid biosynthesis > phosphatidate > plastidial phosphatidate biosynthesis
